Target: Ctrl
Organism: Mus musculus (translated from human by orthology)
Evidence: text mining, prediction, high-throughput screens or automatic expansion of pathway diagrams; not curated as such by hand
Identifier: Q9ER05

Text-mined or predicted regulation:
- Transcription factors without a cited paper, each regulates transcription of Ctrl: Ctcf, Egr1 [PAZAR, DoRothEA confidence D]